Organism: Lotus japonicus
Source: MapMan bin assignment (MapMan store resource 543)

Genes assigned to this bin (10):
lotjagi2g1v0062600, lotjagi1g1v0168600, lotjagi1g1v0661500, lotjagi2g1v0256600, lotjagi4g1v0078400, lotjagi2g1v0196800, lotjagi4g1v0307500, lotjagi1g1v0498200, lotjagi1g1v0484100, lotjagi4g1v0464500

MapMan bin: Solute transport > carrier-mediated transport > BART superfamily > AEC family > auxin efflux transporter (PIN)
Identifier: 24.2.5.2.1
Parent bin: Solute transport > carrier-mediated transport > BART superfamily > AEC family
